GMP biosynthesis in Aspergillus piperis CBS 112811

Class: Purine metabolism. Proteins placed by automatic annotation (unreviewed entries).

Sub-pathway: GMP from XMP (L-Gln route)
Step 1 of 1: GMP synthase (glutamine-hydrolyzing) (EC 6.3.5.2). Genes: BO85DRAFT_479585 (A0A8G1VME5)
  XMP + L-glutamine + ATP + H2O = GMP + L-glutamate + AMP + diphosphate + 2 H(+) [RHEA:11680]
